Glycolysis in Rhodoferax ferrireducens T118 DSM 15236

Genome GCF_000013605.1 (Betaproteobacteria); 10 of 18 orthologous groups present.

- Pgi, Glucose-6-phosphate isomerase (COG0166; EC 5.3.1.9): RFER_RS05645 (WP_011463437.1, 522 aa)
  alpha-D-glucose 6-phosphate = beta-D-fructose 6-phosphate
- PfkA, 6-phosphofructokinase, ATP- or PPi-dependent (COG0205; EC 2.7.1.11;EC 2.7.1.90): RFER_RS01800 (WP_011462689.1, 404 aa), RFER_RS07445 (WP_011463780.1, 369 aa)
  beta-D-fructose 6-phosphate + ATP = beta-D-fructose 1,6-bisphosphate + ADP + H(+); beta-D-fructose 6-phosphate + diphosphate = beta-D-fructose 1,6-bisphosphate + phosphate + H(+)
- RbsK, 6-phosphofructokinase, ribokinase family (COG0524; EC 2.7.1.11): RFER_RS04665 (WP_011463256.1, 308 aa), RFER_RS09625 (WP_244095846.1, 331 aa), RFER_RS13980 (WP_049765666.1, 343 aa)
  beta-D-fructose 6-phosphate + ATP = beta-D-fructose 1,6-bisphosphate + ADP + H(+)
- Fba, Fructose bisphosphate aldolase, class II (COG0191; EC 4.1.2.13): RFER_RS01030 (WP_011462535.1, 354 aa)
  beta-D-fructose 1,6-bisphosphate = D-glyceraldehyde 3-phosphate + dihydroxyacetone phosphate
- TpiA, Triosephosphate isomerase (COG0149; EC 5.3.1.1): RFER_RS07505 (WP_011463792.1, 247 aa)
  D-glyceraldehyde 3-phosphate = dihydroxyacetone phosphate
- GapA, Glyceraldehyde-3-phosphate dehydrogenase (COG0057; EC 1.2.1.12): RFER_RS04580 (WP_011463239.1, 342 aa), RFER_RS20835 (WP_011466371.1, 332 aa)
  D-glyceraldehyde 3-phosphate + phosphate + NAD(+) = (2R)-3-phospho-glyceroyl phosphate + NADH + H(+)
- Pgk, 3-phosphoglycerate kinase (COG0126; EC 2.7.2.3): RFER_RS18755 (WP_011465953.1, 397 aa)
  (2R)-3-phosphoglycerate + ATP = (2R)-3-phospho-glyceroyl phosphate + ADP
- GpmA, Phosphoglycerate mutase, BPG-dependent (COG0588; EC 5.4.2.11): RFER_RS06570 (WP_011463611.1, 247 aa)
  (2R)-2-phosphoglycerate = (2R)-3-phosphoglycerate
- Eno, Enolase (COG0148; EC 4.2.1.11): RFER_RS13385 (WP_011464934.1, 427 aa)
  (2R)-2-phosphoglycerate = phosphoenolpyruvate + H2O
- PykF, Pyruvate kinase (COG0469; EC 2.7.1.40): RFER_RS01035 (WP_011462536.1, 476 aa)
  pyruvate + ATP = phosphoenolpyruvate + ADP + H(+)
Not found in this genome: Glk (COG0837), Hxk (COG5026), OxdD (COG2140), Pfk2 (COG4809), Fba1 (COG3588), FbaB (COG1830), GpmI (COG0696), ApgM (COG3635)
